S-adenosylmethioninamine biosynthesis in Halobacillus halophilus DSM 2266

Class: Amine and polyamine biosynthesis. Proteins placed by automatic annotation (unreviewed entries).

Sub-pathway: S-adenosylmethioninamine from S-adenosyl-L-methionine
Step 1 of 1: adenosylmethionine decarboxylase (EC 4.1.1.50). Genes: speH (HBHAL_3748, I0JPM3)
  S-adenosyl-L-methionine + H(+) = S-adenosyl 3-(methylsulfanyl)propylamine + CO2 [RHEA:15981]
